Pathway: Two-component system - Algicella marina
KEGG pathway amaq02020
Organism: Algicella marina (Prokaryotes > Bacteria > Alphaproteobacteria > Algicella)
The steps and any description are KEGG's general ones. This genome's genes are matched to them by orthology.
Class: Environmental Information Processing > Signal transduction

Interactions and regulation (reference wiring, genes placed by orthology)
  Potassium cation is linked to GO499_06410 [envZ] (relation type not given).
  GO499_06410 [envZ] activates GO499_13910 [ompR] by phosphorylation.
  GO499_12465 [glnD] activates GO499_05880 [glnB]/GO499_15440 [glnB].
  GO499_05880 [glnB]/GO499_15440 [glnB] activates GO499_06125 [glnL].
  GO499_06125 [glnL] activates ntrC by phosphorylation.
  ntrC induces expression of glnA group (glnA, GO499_08120 [glnA], GO499_08830 [glnA], GO499_19085 [glnA], GO499_19120 [glnA]).
  Nitrogen is linked to GO499_06125 [glnL] and GO499_06115 [ntrY] (relation type not given).
  GO499_06115 [ntrY] activates GO499_06110 [ntrX] by phosphorylation.
  Succinate/(S)-Malate/L-Aspartate is linked to GO499_06345 [dctB] (relation type not given).
  GO499_18895 [chvG] activates GO499_18890 [chvI] by phosphorylation.
  The complex of GO499_17690 [cheA] + GO499_01365 [mcp] + GO499_17695 [cheW] activates GO499_17685 [cheY] and cheB by phosphorylation.
  cheB inhibits GO499_01365 [mcp] by demethylation.
  GO499_17700 [cheR] activates GO499_01365 [mcp] by methylation.
  GO499_12800 [regB] activates GO499_16920 [regA] by phosphorylation.
  GO499_16920 [regA] induces expression of GO499_01355 [CYC], petA, GO499_12780 [CYTB], GO499_12785 [CYC1], ccoN, ccoO, GO499_14640 [ccoQ], ccoP, GO499_03920 [cydA] and cydB.

Genes
  phoB (GO499_10890): phosphate regulon transcriptional regulatory protein PhoB [K07657]
  GO499_04435: alkaline phosphatase [K01113; EC 3.1.3.1]
  GO499_10875: hypothetical protein [K02040]
  GO499_10915: phosphate ABC transporter substrate-binding protein [K02040]
  GO499_17975: OmpA family protein [K02040]
  GO499_06410: HAMP domain-containing protein [K07638; EC 2.7.13.3]
  GO499_13910: response regulator [K07659]
  GO499_07210: Do family serine endopeptidase [K04771; EC 3.4.21.107]
  GO499_15960: Do family serine endopeptidase [K04771; EC 3.4.21.107]
  GO499_15280: flagellin [K02406]
  motA (GO499_17295): flagellar motor stator protein MotA [K02556]
  GO499_02780: tripartite tricarboxylate transporter permease [K07793]
  GO499_13160: tripartite tricarboxylate transporter permease [K07793]
  GO499_14585: C4-dicarboxylate ABC transporter permease [K07793]
  GO499_13170: tripartite tricarboxylate transporter substrate binding protein [K07795]
  GO499_14595: tripartite tricarboxylate transporter substrate binding protein [K07795]
  GO499_06450: heme A synthase [K02259; EC 1.17.99.9]
  GO499_03550: response regulator [K07669]
  dnaA (GO499_16390): chromosomal replication initiator protein DnaA [K02313]
  GO499_18895: HAMP domain-containing protein [K14980; EC 2.7.13.3]
  GO499_18890: response regulator [K14981]
  GO499_07000: response regulator [K07684]
  GO499_09240: response regulator [K07689]
  GO499_14780: fatty acid desaturase [K10255; EC 1.14.19.23, 1.14.19.45]
  GO499_19610: hypothetical protein [K02651]
  cpaB (GO499_19605): Flp pilus assembly protein CpaB [K02279]
  GO499_19600: general secretion pathway protein [K02280]
  GO499_19590: AAA family ATPase [K02282]
  GO499_19585: CpaF family protein [K02283; EC 7.4.2.8]
  GO499_19580: pilus assembly protein TadB [K12510]
  GO499_19575: type II secretion system F family protein [K12511]
  GO499_12465: [protein-PII] uridylyltransferase [K00990; EC 2.7.7.59]
  GO499_05880: P-II family nitrogen regulator [K04751]
  GO499_15440: P-II family nitrogen regulator [K04751]
  GO499_06125: hypothetical protein [K07708; EC 2.7.13.3]
  ntrC (GO499_06120): nitrogen regulation protein NR(I) [K07712]
  glnA (GO499_05875): type I glutamate--ammonia ligase [K01915; EC 6.3.1.2]
  GO499_08120: glutamine synthetase [K01915; EC 6.3.1.2]
  GO499_08830: glutamine synthetase [K01915; EC 6.3.1.2]
  GO499_19085: glutamine synthetase [K01915; EC 6.3.1.2]
  GO499_19120: glutamine synthetase [K01915; EC 6.3.1.2]
  GO499_06115: HAMP domain-containing protein [K13598; EC 2.7.13.3]
  GO499_06110: response regulator [K13599]
  GO499_00485: acetyl-CoA C-acyltransferase [K00626; EC 2.3.1.9]
  GO499_09065: acetyl-CoA C-acyltransferase [K00626; EC 2.3.1.9]
  GO499_10355: acetyl-CoA C-acetyltransferase [K00626; EC 2.3.1.9]
  GO499_18500: acetyl-CoA C-acyltransferase [K00626; EC 2.3.1.9]
  GO499_06345: sensor histidine kinase [K10125; EC 2.7.13.3]
  GO499_17700: chemotaxis protein CheR [K00575; EC 2.1.1.80]
  GO499_01365: hypothetical protein [K03406]
  GO499_17695: chemotaxis protein CheW [K03408]
  GO499_17690: chemotaxis protein CheA [K03407; EC 2.7.13.3]
  GO499_17685: response regulator [K03413]
  cheB (GO499_17710): chemotaxis-specific protein-glutamate methyltransferase CheB [K03412; EC 3.1.1.61, 3.5.1.44]
  GO499_06495: response regulator [K13587; EC 2.7.13.3]
  GO499_04540: response regulator [K13584]
  GO499_01005: hypothetical protein [K11688]
  GO499_03950: C4-dicarboxylate ABC transporter substrate-binding protein [K11688]
  GO499_03990: C4-dicarboxylate ABC transporter [K11688]
  GO499_06040: DctP family TRAP transporter solute-binding subunit [K11688]
  GO499_06460: ABC transporter substrate-binding protein [K11688]
  GO499_06990: twin-arginine translocation signal domain-containing protein [K11688]
  GO499_07100: DctP family TRAP transporter solute-binding subunit [K11688]
  GO499_07115: DctP family TRAP transporter solute-binding subunit [K11688]
  GO499_07655: C4-dicarboxylate ABC transporter substrate-binding protein [K11688]
  GO499_08835: C4-dicarboxylate ABC transporter [K11688]
  GO499_09005: twin-arginine translocation signal domain-containing protein [K11688]
  GO499_09255: DctP family TRAP transporter solute-binding subunit [K11688]
  GO499_10200: ABC transporter substrate-binding protein [K11688]
  GO499_10885: C4-dicarboxylate ABC transporter substrate-binding protein [K11688]
  GO499_11565: C4-dicarboxylate ABC transporter substrate-binding protein [K11688]
  GO499_14085: C4-dicarboxylate ABC transporter substrate-binding protein [K11688]
  GO499_14555: DctP family TRAP transporter solute-binding subunit [K11688]
  GO499_14705: C4-dicarboxylate ABC transporter substrate-binding protein [K11688]
  GO499_15740: C4-dicarboxylate ABC transporter substrate-binding protein [K11688]
  GO499_19395: twin-arginine translocation signal domain-containing protein [K11688]
  GO499_01000: TRAP transporter small permease subunit [K11689]
  GO499_03955: TRAP transporter small permease subunit [K11689]
  GO499_03995: TRAP transporter small permease subunit [K11689]
  GO499_06045: TRAP transporter small permease subunit [K11689]
  GO499_08850: TRAP transporter small permease subunit [K11689]
  GO499_09000: TRAP transporter small permease subunit [K11689]
  GO499_09250: TRAP transporter small permease subunit [K11689]
  GO499_10195: TRAP transporter small permease subunit [K11689]
  GO499_10215: TRAP transporter small permease subunit [K11689]
  GO499_14550: TRAP transporter small permease subunit [K11689]
  GO499_14710: TRAP transporter small permease subunit [K11689]
  GO499_15735: TRAP transporter small permease subunit [K11689]
  GO499_19390: TRAP transporter small permease subunit [K11689]
  GO499_00995: TRAP transporter large permease subunit [K11690]
  GO499_03960: TRAP transporter large permease subunit [K11690]
  GO499_04000: TRAP transporter large permease subunit [K11690]
  GO499_06050: TRAP transporter large permease subunit [K11690]
  GO499_07105: TRAP transporter large permease subunit [K11690]
  GO499_08845: TRAP transporter large permease subunit [K11690]
  GO499_08995: TRAP transporter large permease subunit [K11690]
  GO499_09245: TRAP transporter large permease subunit [K11690]
  GO499_10190: TRAP transporter large permease subunit [K11690]
  GO499_10220: TRAP transporter large permease subunit [K11690]
  GO499_14545: TRAP transporter large permease subunit [K11690]
  GO499_14715: TRAP transporter large permease subunit [K11690]
  GO499_15730: TRAP transporter large permease subunit [K11690]
  GO499_19385: TRAP transporter large permease subunit [K11690]
  GO499_11570: TRAP transporter large permease subunit [K21393]
  GO499_03315: glutaminase [K01425; EC 3.5.1.2]
  GO499_12800: ActS/PrrB/RegB family redox-sensitive histidine kinase [K15011; EC 2.7.13.3]
  GO499_16920: ActR/PrrA/RegA family redox response regulator transcription factor [K15012]
  petA (GO499_12775): ubiquinol-cytochrome c reductase iron-sulfur subunit [K00411; EC 7.1.1.8]
  GO499_12780: cytochrome b [K00412]
  GO499_12785: cytochrome c1 [K00413]
  GO499_01355: c-type cytochrome [K08738]
  ccoN (GO499_14650): cytochrome-c oxidase, cbb3-type subunit I [K00404; EC 7.1.1.9]
  ccoO (GO499_14645): cytochrome-c oxidase, cbb3-type subunit II [K00405]
  GO499_14640: CcoQ/FixQ family Cbb3-type cytochrome c oxidase assembly chaperone [K00407]
  ccoP (GO499_14635): cytochrome-c oxidase, cbb3-type subunit III [K00406]
  GO499_03920: cytochrome ubiquinol oxidase subunit I [K00425; EC 7.1.1.7]
  cydB (GO499_03915): cytochrome d ubiquinol oxidase subunit II [K00426; EC 7.1.1.7]
  GO499_10455: TolC family outer membrane protein [K12340]
  GO499_01200: polysaccharide export protein [K01991]
